Menaquinone biosynthesis in Ligilactobacillus salivarius UCC118

Class: Quinol/quinone metabolism. Proteins placed by automatic annotation (unreviewed entries).

Member: o-succinylbenzoate--CoA ligase (EC 6.2.1.26). Genes: menE (LSL_0175, Q1WVC7)
  2-succinylbenzoate + ATP + CoA = 2-succinylbenzoyl-CoA + AMP + diphosphate [RHEA:17009]
Member: 1,4-dihydroxy-2-naphthoyl-CoA synthase (EC 4.1.3.36). Genes: menB (LSL_0174, Q1WVC8)
  2-succinylbenzoyl-CoA + H(+) = 1,4-dihydroxy-2-naphthoyl-CoA + H2O [RHEA:26562]
Other members. Genes: menA (LSL_1027, Q1WTF8)
